Thiamine metabolism - Natronocytophaga cellulosiphila ABcell3
KEGG pathway ncel00730
Organism: Natronocytophaga cellulosiphila ABcell3
Genes are placed on KEGG's reference pathway by orthology. The organism may not use every step.
Only part of this genome's gene assignments is listed here.
Class: Metabolism > Metabolism of cofactors and vitamins

[Reactions]
Thiamin monophosphate => Thiamin diphosphate. ATP + Thiamin monophosphate <=> ADP + Thiamin diphosphate (R00617, EC 2.7.4.16). Catalysed by thiamine-monophosphate kinase: thiL (RCC89_09175).
